MapMan bin: RNA processing > organelle machinery > pre-mRNA splicing > mitochondrial RNA splicing > group-II intron splicing > type-I splicing factor (nMAT1/2)
Species: Erigeron canadensis
Database: MapMan bin assignment (PLAZA 5.0)
Identifier: 16.11.4.2.1.2
Parent bin: RNA processing > organelle machinery > pre-mRNA splicing > mitochondrial RNA splicing > group-II intron splicing

Genes assigned to this bin (2):
- ECA232G0620
- ECA248G2391
